Glycerol degradation via glycerol kinase pathway in Shewanella canadensis

Class: Polyol metabolism. Proteins placed by automatic annotation (unreviewed entries).

Sub-pathway: sn-glycerol 3-phosphate from glycerol
Step 1 of 1: glycerol kinase (EC 2.7.1.30). Genes: glpK (EKG38_23595, A0A3S0KXH4)
  glycerol + ATP = sn-glycerol 3-phosphate + ADP + H(+) [RHEA:21644]
